AGORA2 Fusobacterium nucleatum 13 3C: Fatty acid synthesis
Organism: Fusobacterium nucleatum 13 3C
49 reactions and 9 genes.

1. 12-methyl-3-hydroxy-tetra-decanoyl-ACP hydro-lyase (3HAD12M14), EC 4.2.1.59
   12-methyl-3-hydroxy-tetra-decanoyl-ACP -> 12-methyl-trans-tetra-dec-2-enoyl-ACP + Water  (cytosol)
   Genes: HMPREF2085_RS09340

2. 13-methyl-3-hydroxy-tetra-decanoyl-ACP hydro-lyase (3HAD13M14), EC 4.2.1.59
   13-methyl-3-hydroxy-tetra-decanoyl-ACP -> 13-methyl-trans-tetra-dec-2-enoyl-ACP + Water  (cytosol)
   Genes: HMPREF2085_RS09340

3. 3-hydroxyacyl-[acyl-carrier-protein] dehydratase (n-C14:1) (3HAD141), EC 4.2.1.59
   (R)-3-hydroxy-cis-myristol-7-eoyl-[acyl-carrier protein] -> Water + trans-3-cis-7-myristoleoyl-[acyl-carrier protein]  (cytosol)
   Genes: HMPREF2085_RS09340

4. 3-hydroxyacyl-[acyl-carrier-protein] dehydratase (n-C18:0) (3HAD180), EC 4.2.1.59
   (R)-3-Hydroxyoctadecanoyl-[acyl-carrier protein] -> Water + trans-octadec-2-enoyl-[acyl-carrier protein]  (cytosol)
   Genes: HMPREF2085_RS09340

5. enoyl-[acyl-carrier-protein] reductase (NADH) (n-C18:0) (EAR180x), EC 1.3.1.9
   proton + Nicotinamide adenine dinucleotide - reduced + trans-octadec-2-enoyl-[acyl-carrier protein] -> Nicotinamide adenine dinucleotide + Octadecanoyl-ACP (n-C18:0ACP)  (cytosol)
   Genes: HMPREF2085_RS04085

6. 3-hydroxyacyl-[acyl-carrier-protein] dehydratase (n-C18:1) (3HAD181), EC 4.2.1.59
   (R)-3-hydroxy-cis-vacc-11-enoyl-[acyl-carrier protein] -> Water + trans-3-cis-11-vacceoyl-[acyl-carrier protein]  (cytosol)
   Genes: HMPREF2085_RS09340

7. 6-methyl-3-hydroxy-octanoyl-ACP hydro-lyase (3HAD6M8), EC 4.2.1.59
   6-methyl-3-hydroxy-octanoyl-ACP -> 6-methyl-trans-oct-2-enoyl-ACP + Water  (cytosol)
   Genes: HMPREF2085_RS09340

8. 7-methyl-3-hydroxy-octanoyl-ACP hydro-lyase (3HAD7M8), EC 4.2.1.59
   7-methyl-3-hydroxy-octanoyl-ACP -> 7-methyl-trans-oct-2-enoyl-ACP + Water  (cytosol)
   Genes: HMPREF2085_RS09340

9. 9-methyl-3-hydroxy-decanoyl-ACP hydro-lyase (3HAD9M10), EC 4.2.1.59
   9-methyl-3-hydroxy-decanoyl-ACP -> 9-methyl-trans-dec-2-enoyl-ACP + Water  (cytosol)
   Genes: HMPREF2085_RS09340

10. acyl-CoA dehydrogenase (hexanoyl-CoA) (ACOAD2f), EC 1.3.99.3
   Flavin adenine dinucleotide oxidized + Hexanoyl-CoA (n-C6:0CoA) <-> Flavin adenine dinucleotide reduced + trans-Hex-2-enoyl-CoA  (cytosol)
   Genes: HMPREF2085_RS11585

11. acyl-CoA dehydrogenase (octanoyl-CoA) (ACOAD3f), EC 1.3.3.6, 1.3.8.7, 1.3.8.8
   Flavin adenine dinucleotide oxidized + Octanoyl-CoA (n-C8:0CoA) <-> Flavin adenine dinucleotide reduced + trans-Oct-2-enoyl-CoA  (cytosol)
   Genes: HMPREF2085_RS11585

12. acyl-CoA dehydrogenase (decanoyl-CoA) (ACOAD4f), EC 1.3.99.3
   Decanoyl-CoA (n-C10:0CoA) + Flavin adenine dinucleotide oxidized <-> trans-Dec-2-enoyl-CoA + Flavin adenine dinucleotide reduced  (cytosol)
   Genes: HMPREF2085_RS11585

13. acyl-CoA dehydrogenase (dodecanoyl-CoA) (ACOAD5f), EC 1.3.3.6, 1.3.8.7, 1.3.8.8
   Dodecanoyl-CoA (n-C12:0CoA) + Flavin adenine dinucleotide oxidized <-> trans-Dodec-2-enoyl-CoA + Flavin adenine dinucleotide reduced  (cytosol)
   Genes: HMPREF2085_RS11585

14. acyl-CoA dehydrogenase (hexadecanoyl-CoA) (ACOAD7f), EC 1.3.3.6, 1.3.8.7, 1.3.8.8
   Flavin adenine dinucleotide oxidized + Palmitoyl-CoA (n-C16:0CoA) <-> Flavin adenine dinucleotide reduced + trans-Hexadec-2-enoyl-CoA  (cytosol)
   Genes: HMPREF2085_RS11585

15. enoyl-[acyl-carrier-protein] reductase (NADH) (n-C16:0) (EAR160x), EC 1.3.1.9
   proton + Nicotinamide adenine dinucleotide - reduced + trans-Hexadec-2-enoyl-[acyl-carrier protein] -> Nicotinamide adenine dinucleotide + Palmitoyl-ACP (n-C16:0ACP)  (cytosol)
   Genes: HMPREF2085_RS04085

16. 3-oxoacyl-[acyl-carrier-protein] synthase (n-C18:0) (3OAS180), EC 2.3.1.41
   proton + Malonyl-[acyl-carrier protein] + Palmitoyl-ACP (n-C16:0ACP) -> 3-Oxooctadecanoyl-[acyl-carrier protein] + acyl carrier protein + Carbon dioxide  (cytosol)
   Genes: HMPREF2085_RS03960 or HMPREF2085_RS03630

17. acyl-[acyl-carrier-protein] synthetase  (n-C14:1) (AACPS2), EC 6.2.1.20
   acyl carrier protein + ATP + tetradecenoate (n-C14:1) -> AMP + Diphosphate + cis-tetradec-7-enoyl-[acyl-carrier protein] (n-C14:1)  (cytosol)
   Genes: HMPREF2085_RS06460 or HMPREF2085_RS07915 or HMPREF2085_RS03955

18. acyl-[acyl-carrier-protein] synthetase  (n-C16:1) (AACPS4)
   acyl carrier protein + ATP + Hexadecenoate (n-C16:1) -> AMP + cis-hexadec-9-enoyl-[acyl-carrier protein] (n-C16:1) + Diphosphate  (cytosol)
   Genes: HMPREF2085_RS07915 or HMPREF2085_RS06460 or HMPREF2085_RS03955

19. acyl-[acyl-carrier-protein] synthetase  (n-C12:0) (AACPS7), EC 6.2.1.20
   acyl carrier protein + ATP + laurate -> AMP + Dodecanoyl-ACP (n-C12:0ACP) + Diphosphate  (cytosol)
   Genes: HMPREF2085_RS03955 or HMPREF2085_RS06460 or HMPREF2085_RS07915

20. 3-oxoacyl-[acyl-carrier-protein] synthase (n-C14:0) (3OAS140), EC 2.3.1.41
   Dodecanoyl-ACP (n-C12:0ACP) + proton + Malonyl-[acyl-carrier protein] -> 3-Oxotetradecanoyl-[acyl-carrier protein] + acyl carrier protein + Carbon dioxide  (cytosol)
   Genes: HMPREF2085_RS03630 or HMPREF2085_RS03960

21. acyl-[acyl-carrier-protein] synthetase  (n-C10:0) (AACPS8), EC 6.2.1.20
   acyl carrier protein + ATP + Decanoate (n-C10:0) -> AMP + Decanoyl-ACP (n-C10:0ACP) + Diphosphate  (cytosol)
   Genes: HMPREF2085_RS07915 or HMPREF2085_RS06460 or HMPREF2085_RS03955

22. 3-oxoacyl-[acyl-carrier-protein] synthase (n-C12:0) (3OAS120), EC 2.3.1.41
   Decanoyl-ACP (n-C10:0ACP) + proton + Malonyl-[acyl-carrier protein] -> 3-Oxododecanoyl-[acyl-carrier protein] + acyl carrier protein + Carbon dioxide  (cytosol)
   Genes: HMPREF2085_RS03630 or HMPREF2085_RS03960

23. 3-oxoacyl-[acyl-carrier-protein] reductase (n-C12:0) (3OAR120), EC 1.1.1.100
   3-Oxododecanoyl-[acyl-carrier protein] + proton + Nicotinamide adenine dinucleotide phosphate - reduced <-> (R)-3-Hydroxydodecanoyl-[acyl-carrier protein] + Nicotinamide adenine dinucleotide phosphate  (cytosol)

24. 3-hydroxyacyl-[acyl-carrier-protein] dehydratase (n-C12:0) (3HAD120), EC 4.2.1.59
   (R)-3-Hydroxydodecanoyl-[acyl-carrier protein] -> Water + trans-Dodec-2-enoyl-[acyl-carrier protein]  (cytosol)
   Genes: HMPREF2085_RS09340

25. enoyl-[acyl-carrier-protein] reductase (NADH) (n-C12:0) (EAR120x), EC 1.3.1.9
   proton + Nicotinamide adenine dinucleotide - reduced + trans-Dodec-2-enoyl-[acyl-carrier protein] -> Dodecanoyl-ACP (n-C12:0ACP) + Nicotinamide adenine dinucleotide  (cytosol)
   Genes: HMPREF2085_RS04085

26. 3-hydroxy-myristoyl-ACP synthesis (KAS16), EC 2.3.1.41
   Dodecanoyl-ACP (n-C12:0ACP) + 2 proton + Malonyl-[acyl-carrier protein] + Nicotinamide adenine dinucleotide phosphate - reduced -> (R)-3-Hydroxytetradecanoyl-[acyl-carrier protein] + acyl carrier protein + Carbon dioxide + Nicotinamide adenine dinucleotide phosphate  (cytosol)

27. 3-hydroxyacyl-[acyl-carrier-protein] dehydratase (n-C14:0) (3HAD140), EC 4.2.1.59
   (R)-3-Hydroxytetradecanoyl-[acyl-carrier protein] -> Water + trans-Tetradec-2-enoyl-[acyl-carrier protein]  (cytosol)
   Genes: HMPREF2085_RS09340

28. enoyl-[acyl-carrier-protein] reductase (NADH) (n-C14:0) (EAR140x), EC 1.3.1.9
   proton + Nicotinamide adenine dinucleotide - reduced + trans-Tetradec-2-enoyl-[acyl-carrier protein] -> Myristoyl-ACP (n-C14:0ACP) + Nicotinamide adenine dinucleotide  (cytosol)
   Genes: HMPREF2085_RS04085

29. 3-oxoacyl-[acyl-carrier-protein] synthase (n-C16:0) (3OAS160), EC 2.3.1.41
   proton + Malonyl-[acyl-carrier protein] + Myristoyl-ACP (n-C14:0ACP) -> 3-Oxohexadecanoyl-[acyl-carrier protein] + acyl carrier protein + Carbon dioxide  (cytosol)
   Genes: HMPREF2085_RS03630 or HMPREF2085_RS03960

30. 3-hydroxyacyl-CoA ((R)-3-hydroxybutanoyl-CoA) (ECOAH1R), EC 4.2.1.55
   (R)-3-hydroxybutanoyl-CoA(4-) <-> crotonoyl-CoA(4-) + Water  (cytosol)
   Genes: HMPREF2085_RS07115

31. 3-hydroxyacyl-CoA dehydratase (3-hydroxybutanoyl-CoA) (ECOAH1), EC 4.2.1.17
   (S)-3-hydroxybutanoyl-CoA(4-) <-> crotonoyl-CoA(4-) + Water  (cytosol)

32. 3-hydroxyacyl-CoA dehydrogenase (acetoacetyl-CoA) (HACD1), EC 1.1.1.35
   Acetoacetyl-CoA + proton + Nicotinamide adenine dinucleotide - reduced <-> (S)-3-hydroxybutanoyl-CoA(4-) + Nicotinamide adenine dinucleotide  (cytosol)

33. beta-ketoacyl-ACP synthase (KAS14), EC 2.3.1.41
   Acetyl-ACP + proton + Malonyl-[acyl-carrier protein] -> acyl carrier protein + Acetoacetyl-ACP + Carbon dioxide  (cytosol)
   Genes: HMPREF2085_RS03630 or HMPREF2085_RS03960

34. 3-oxoacyl-[acyl-carrier-protein] reductase (n-C4:0) (3OAR40), EC 1.1.1.100
   Acetoacetyl-ACP + proton + Nicotinamide adenine dinucleotide phosphate - reduced <-> (3R)-3-Hydroxyacyl-[acyl-carrier protein] + Nicotinamide adenine dinucleotide phosphate  (cytosol)

35. 3-hydroxyacyl-[acyl-carrier-protein] dehydratase (n-C4:0) (3HAD40), EC 4.2.1.59
   (3R)-3-Hydroxyacyl-[acyl-carrier protein] -> But-2-enoyl-[acyl-carrier protein] + Water  (cytosol)
   Genes: HMPREF2085_RS09340

36. enoyl-[acyl-carrier-protein] reductase (NADH) (n-C4:0) (EAR40x), EC 1.3.1.9
   But-2-enoyl-[acyl-carrier protein] + proton + Nicotinamide adenine dinucleotide - reduced -> Butyryl-ACP (n-C4:0ACP) + Nicotinamide adenine dinucleotide  (cytosol)
   Genes: HMPREF2085_RS04085

37. 3-oxoacyl-[acyl-carrier-protein] synthase (n-C6:0) (3OAS60), EC 2.3.1.41
   Butyryl-ACP (n-C4:0ACP) + proton + Malonyl-[acyl-carrier protein] -> 3-Oxohexanoyl-[acyl-carrier protein] + acyl carrier protein + Carbon dioxide  (cytosol)
   Genes: HMPREF2085_RS03630 or HMPREF2085_RS03960

38. 3-oxoacyl-[acyl-carrier-protein] reductase (n-C6:0) (3OAR60), EC 1.1.1.100
   3-Oxohexanoyl-[acyl-carrier protein] + proton + Nicotinamide adenine dinucleotide phosphate - reduced <-> (R)-3-Hydroxyhexanoyl-[acyl-carrier protein] + Nicotinamide adenine dinucleotide phosphate  (cytosol)

39. 3-hydroxyacyl-[acyl-carrier-protein] dehydratase (n-C6:0) (3HAD60), EC 4.2.1.59
   (R)-3-Hydroxyhexanoyl-[acyl-carrier protein] -> Water + trans-Hex-2-enoyl-[acyl-carrier protein]  (cytosol)
   Genes: HMPREF2085_RS09340

40. enoyl-[acyl-carrier-protein] reductase (NADH) (n-C6:0) (EAR60x), EC 1.3.1.9
   proton + Nicotinamide adenine dinucleotide - reduced + trans-Hex-2-enoyl-[acyl-carrier protein] -> Hexanoyl-ACP (n-C6:0ACP) + Nicotinamide adenine dinucleotide  (cytosol)
   Genes: HMPREF2085_RS04085

41. 3-oxoacyl-[acyl-carrier-protein] synthase (n-C8:0) (3OAS80), EC 2.3.1.41
   proton + Hexanoyl-ACP (n-C6:0ACP) + Malonyl-[acyl-carrier protein] -> 3-Oxooctanoyl-[acyl-carrier protein] + acyl carrier protein + Carbon dioxide  (cytosol)
   Genes: HMPREF2085_RS03630 or HMPREF2085_RS03960

42. 3-oxoacyl-[acyl-carrier-protein] reductase (n-C8:0) (3OAR80), EC 1.1.1.100
   3-Oxooctanoyl-[acyl-carrier protein] + proton + Nicotinamide adenine dinucleotide phosphate - reduced <-> (R)-3-Hydroxyoctanoyl-[acyl-carrier protein] + Nicotinamide adenine dinucleotide phosphate  (cytosol)

43. 3-hydroxyacyl-[acyl-carrier-protein] dehydratase (n-C8:0) (3HAD80), EC 4.2.1.59
   (R)-3-Hydroxyoctanoyl-[acyl-carrier protein] -> Water + trans-Oct-2-enoyl-[acyl-carrier protein]  (cytosol)
   Genes: HMPREF2085_RS09340

44. enoyl-[acyl-carrier-protein] reductase (NADH) (n-C8:0) (EAR80x), EC 1.3.1.9
   proton + Nicotinamide adenine dinucleotide - reduced + trans-Oct-2-enoyl-[acyl-carrier protein] -> Nicotinamide adenine dinucleotide + Octanoyl-ACP (n-C8:0ACP)  (cytosol)
   Genes: HMPREF2085_RS04085

45. 3-oxoacyl-[acyl-carrier-protein] synthase (n-C10:0) (3OAS100), EC 2.3.1.41
   proton + Malonyl-[acyl-carrier protein] + Octanoyl-ACP (n-C8:0ACP) -> 3-Oxodecanoyl-[acyl-carrier protein] + acyl carrier protein + Carbon dioxide  (cytosol)
   Genes: HMPREF2085_RS03630 or HMPREF2085_RS03960

46. 3-oxoacyl-[acyl-carrier-protein] reductase (n-C10:0) (3OAR100), EC 1.1.1.100
   3-Oxodecanoyl-[acyl-carrier protein] + proton + Nicotinamide adenine dinucleotide phosphate - reduced <-> (R)-3-Hydroxydecanoyl-[acyl-carrier protein] + Nicotinamide adenine dinucleotide phosphate  (cytosol)

47. 3-hydroxyacyl-[acyl-carrier-protein] dehydratase (n-C10:0) (3HAD100), EC 4.2.1.59
   (R)-3-Hydroxydecanoyl-[acyl-carrier protein] -> Water + trans-Dec-2-enoyl-[acyl-carrier protein]  (cytosol)

48. enoyl-[acyl-carrier-protein] reductase (NADH) (n-C10:0) (EAR100x), EC 1.3.1.9
   proton + Nicotinamide adenine dinucleotide - reduced + trans-Dec-2-enoyl-[acyl-carrier protein] -> Decanoyl-ACP (n-C10:0ACP) + Nicotinamide adenine dinucleotide  (cytosol)
   Genes: HMPREF2085_RS04085

49. Fatty acid biosynthesis (n-C18:0) (C180SN)
   Acetoacetyl-ACP + 23 proton + 7 Malonyl-[acyl-carrier protein] + 16 Nicotinamide adenine dinucleotide phosphate - reduced -> 7 acyl carrier protein + 7 Carbon dioxide + 8 Water + 16 Nicotinamide adenine dinucleotide phosphate + Octadecanoyl-ACP (n-C18:0ACP)  (cytosol)

Genes: HMPREF2085_RS09340, HMPREF2085_RS03630, HMPREF2085_RS03960, HMPREF2085_RS06460, HMPREF2085_RS07915, HMPREF2085_RS03955, HMPREF2085_RS11585, HMPREF2085_RS04085, HMPREF2085_RS07115